Gluconeogenesis in Parvibaculum sedimenti

Class: Carbohydrate biosynthesis. Proteins placed by automatic annotation (unreviewed entries).

Member: pyruvate, water dikinase (EC 2.7.9.2). Genes: ppsA (F2P47_16360, A0A6N6VFW8)
  pyruvate + ATP + H2O = phosphoenolpyruvate + AMP + phosphate + 2 H(+) [RHEA:11364]
Member: triose-phosphate isomerase (EC 5.3.1.1). Genes: tpiA (F2P47_12925, A0A6N6VGG3)
  D-glyceraldehyde 3-phosphate = dihydroxyacetone phosphate [RHEA:18585]
Member: phosphoenolpyruvate carboxykinase (ATP) (EC 4.1.1.49). Genes: pckA (F2P47_00675, A0A6N6VQP7)
  oxaloacetate + ATP = phosphoenolpyruvate + ADP + CO2 [RHEA:18617]
